# Coenzyme metabolism > iron-sulfur cluster assembly machinery > plastidial SUF system > assembly phase > glutaredoxin maturation factor (GRXS16)

Organism: Beta vulgaris subsp. vulgaris
Source: MapMan bin assignment (MapMan store resource 534)

Genes assigned to this bin (1):
- bv5_102870_pjcq

Identifier: 7.11.1.1.4
Parent bin: Coenzyme metabolism > iron-sulfur cluster assembly machinery > plastidial SUF system > assembly phase
